One subsystem of EMBL GEMs Planktothrix serta PCC 8927, a genome-scale metabolic model of Planktothrix serta PCC 8927: 8 reactions and 7 genes.
The model file names no subsystems; reactions are grouped by the subsystem or pathway that their identifiers have in BiGG, VMH, KEGG or MetaCyc, so a group may be only a fragment of its pathway.

- S-Adenosyl-L-homocysteine + H2O <=> Adenosine + L-Homocysteine in the cytosol. Adenosylhomocysteinase (EC 3.3.1.1), encoded by WP_083626949.1.
- 5-Methyltetrahydrofolate + L-Homocysteine => H+ + L-Methionine + 5,6,7,8-Tetrahydrofolate in the cytosol. Methionine synthase (EC 2.1.1.13), encoded by WP_083623170.1.
- ATP + H2O + L-Methionine => S-Adenosyl-L-methionine + Phosphate + Diphosphate in the cytosol. Methionine adenosyltransferase (EC 2.5.1.6), encoded by WP_083625918.1.
- Hydrogen peroxide + L-Methionine => H2O + L-Methionine Sulfoxide in the cytosol. Methionine oxidation (spontaneous), spontaneous (no gene).
- L-Methionine Sulfoxide + Reduced thioredoxin => H2O + L-Methionine + Oxidized thioredoxin in the cytosol. L-methionine-S-oxide reductase (EC 1.8.4.14), encoded by WP_083617674.1 and WP_083622136.1.
- Hydrogen peroxide + L-Methionine => H2O + L-methionine-R-sulfoxide in the cytosol. Methionine oxidation 2 (spontaneous), spontaneous (no gene).
- L-methionine-R-sulfoxide + Reduced thioredoxin => H2O + L-Methionine + Oxidized thioredoxin in the cytosol. L-methionine-R-sulfoxide reductase (EC 1.8.4.14), encoded by WP_083624199.1 or (WP_083617674.1 and WP_083624199.1).
- O2 + 1 2 dihydroxy 3 keto 5 methylthiopentene => Formate + 2-keto-4-methylthiobutyrate in the cytosol. 1 2 dihydroxy 3 keto 5 methylthiopentene dioxygenase  2 keto 4 methylthiobutyrate, encoded by WP_083617022.1.

Subsystem: Methionine Metabolism